Biotin biosynthesis in Halothiobacillus diazotrophicus

Class: Cofactor biosynthesis. Proteins placed by automatic annotation (unreviewed entries).

Sub-pathway: 7,8-diaminononanoate from 8-amino-7-oxononanoate (SAM route)
Step 1 of 1: adenosylmethionine--8-amino-7-oxononanoate transaminase (EC 2.6.1.62). Genes: bioA (A9404_07220, A0A191ZKG7)
  (8S)-8-amino-7-oxononanoate + S-adenosyl-L-methionine = S-adenosyl-4-methylsulfanyl-2-oxobutanoate + (7R,8S)-7,8-diammoniononanoate [RHEA:16861]

Sub-pathway: biotin from 7,8-diaminononanoate
Step 1 of 2: dethiobiotin synthase (EC 6.3.3.3). Genes: bioD (A9404_06615, A0A191ZGW2)
  (7R,8S)-7,8-diammoniononanoate + CO2 + ATP = (4R,5S)-dethiobiotin + ADP + phosphate + 3 H(+) [RHEA:15805]
  (7R,8S)-8-amino-7-(carboxyamino)nonanoate + ATP = (4R,5S)-dethiobiotin + ADP + phosphate + H(+) [RHEA:63684]

Not placed at a step:
Member: malonyl-[acyl-carrier protein] O-methyltransferase (EC 2.1.1.197). Genes: bioC (A9404_06585, A0A191ZGT1)
  malonyl-[ACP] + S-adenosyl-L-methionine = malonyl-[ACP] methyl ester + S-adenosyl-L-homocysteine [RHEA:17105]
Member: 8-amino-7-oxononanoate synthase (EC 2.3.1.47). Genes: bioF (A9404_10120, A0A191ZIJ4)
  6-carboxyhexanoyl-[ACP] + L-alanine + H(+) = (8S)-8-amino-7-oxononanoate + holo-[ACP] + CO2 [RHEA:42288]
